L-tryptophan degradation via kynurenine pathway in Terracoccus luteus

Class: Amino-acid degradation. Proteins placed by automatic annotation (unreviewed entries).

Sub-pathway: L-kynurenine from L-tryptophan
Step 1 of 2: tryptophan 2,3-dioxygenase (EC 1.13.11.11). Genes: kynA (DFJ68_0661, A0A495XTI2)
  L-tryptophan + O2 = N-formyl-L-kynurenine [RHEA:24536]
